Anthocyanin biosynthesis (delphinidin 3-O-glucoside)

Organism: Cannabis sativa
Source: Plant Reactome R-CSC-1119514; GO: anthocyanin-containing compound metabolic process (GO:0046283)

Inferred computationally, by protein orthology, from the curated rice pathway; names of forms and residue numbers follow that pathway's proteins.

Parent pathway: Secondary metabolism

Steps:

Step 1: leucodelphinidin+O2+alpha-ketoglutarate->delphinidin+H2O+CO2+succinate
Inputs: leucodelphinidin + O2 + 2OG
Outputs: delphinidin + H2O + CO2 + SUCCA
Compartment: cytosol
Catalyst: LOC115716756, dioxygenase activity
Where:
  leucodelphinidin = flavan-3,3',4,4',5,5',7-heptol
  2OG = 2-oxoglutarate(2-)
  SUCCA = succinate(2-)

Members (1): LOC115716756